Organism: Pseudozyma hubeiensis SY62. Proteins placed by automatic annotation (unreviewed entries).

Sub-pathway: phosphatidylglycerol from CDP-diacylglycerol
Step 1 of 2: CDP-diacylglycerol--glycerol-3-phosphate 1-phosphatidyltransferase (EC 2.7.8.5). Genes: PHSY_004725 (R9PG98)
  a CDP-1,2-diacyl-sn-glycerol + sn-glycerol 3-phosphate = a 1,2-diacyl-sn-glycero-3-phospho-(1'-sn-glycero-3'-phosphate) + CMP + H(+) [RHEA:12593]

Pathway: phosphatidylglycerol biosynthesis (phospholipid metabolism) in Pseudozyma hubeiensis SY62.
